Carbohydrate-active enzymes of one genome, by CAZy family (locus or protein name [GenBank protein]).
Glycoside Hydrolases (GH) in 15 proteins; GlycosylTransferases (GT) in 20 proteins; Carbohydrate Esterases (CE) in 1 proteins; Carbohydrate-Binding Modules (CBM) in 6 proteins

GH3 (1): F9230_14725 (NagZ) [UJA05530.1]
GH23 (4): F9230_12760 [UJA05173.1]; F9230_12775 [UJA05176.1]; F9230_09580 [UJA04582.1]; F9230_02120 [UJA03256.1]
GH23+CBM50+CBM50+CBM50+CBM50+CBM50+CBM50+CBM50+CBM50 (1): F9230_05745 [UJA03899.1]
GH24 (2): F9230_09770 [UJA04610.1]; F9230_07745 [UJA04246.1]
GH25 (1): F9230_16305 [UJA06104.1]
GH103 (2): F9230_17090 [UJA05952.1]; F9230_12380 (MltB) [UJA05106.1]
GH108 (2): F9230_03540 [UJA03508.1]; F9230_08785 [UJA06058.1]
GHnc (2): F9230_12385 [UJA05107.1]; F9230_06395 (MltG) [UJA04008.1]
GT2 (5): F9230_05290 [UJA03818.1]; F9230_03640 [UJA03524.1]; F9230_02580 [UJA03336.1]; F9230_07245 [UJA04153.1]; F9230_16710 [UJA05886.1]
GT4 (2): F9230_02405 [UJA03305.1]; F9230_16840 [UJA05911.1]
GT19 (1): F9230_08410 (LpxB) [UJA04365.1]
GT20 (1): F9230_05300 [UJA03820.1]
GT25 (2): F9230_02550 [UJA06005.1]; F9230_02555 [UJA03331.1]
GT28 (1): F9230_00650 (MurG) [UJA02988.1]
GT30 (1): F9230_00765 [UJA03011.1]
GT51 (3): F9230_04940 (MtgA) [UJA03756.1]; F9230_01285 (PonA) [UJA03103.1]; F9230_12055 (MrcB) [UJA05047.1]
GT119 (2): F9230_10705 (RodA) [UJA04790.1]; F9230_16080 (FtsW) [UJA05772.1]
GT121 (1): F9230_16935 [UJA05929.1]
GTnc (1): F9230_16860 [UJA05915.1]
CE11 (1): F9230_00680 [UJA02994.1]
CBM13 (1): F9230_08820 [UJA04441.1]
CBM50 (3): F9230_05700 [UJA03890.1]; F9230_16385 [UJA05825.1]; F9230_13605 (LysM) [UJA05322.1]
CBMnc (1): F9230_10800 [UJA04809.1]

The entry described above is Acinetobacter johnsonii AJ14.